Pathway: Mismatch repair - Flavobacterium psychrophilum CSF259-93
KEGG pathway fpc03430
Organism: Flavobacterium psychrophilum CSF259-93 (Prokaryotes > Bacteria > Bacteroidota > Flavobacterium)
Projected from a reference pathway through KEGG orthologs, so not all of it need apply to this organism.
Class: Genetic Information Processing > Replication and repair

[Genes]
* FPSM_00431: DNA mismatch repair protein mutS [K03555]
* FPSM_01440: DNA mismatch repair protein mutS [K07456]
* FPSM_02059: DNA mismatch repair protein mutL [K03572]
* FPSM_01505: ATP-dependent DNA helicase pcrA [K03657; EC 5.6.2.4]
* FPSM_01253: DNA helicase II [K03657; EC 5.6.2.4]
* FPSM_01497: Single-stranded-DNA-specific exonuclease recJ [K07462; EC 3.1.-.-]
* FPSM_01144: Single-strand DNA binding protein [K03111]
* FPSM_00085: Single-strand DNA binding protein [K03111]
* FPSM_00378: DNA polymerase III alpha subunit [K02337; EC 2.7.7.7]
* FPSM_02005: DNA polymerase III, beta chain [K02338; EC 2.7.7.7]
* FPSM_01365: DNA polymerase III subunit gamma/tau [K02343; EC 2.7.7.7]
* FPSM_01452: DNA polymerase III, delta subunit [K02340; EC 2.7.7.7]
* FPSM_00012: ATPase and helicase subunits involved in DNA replication [K02341; EC 2.7.7.7]
* FPSM_01343: Exonuclease family protein [K02342; EC 2.7.7.7]
* FPSM_00883: Exonuclease family protein [K02342; EC 2.7.7.7]
* FPSM_01909: Putative ATP-dependent helicase dinG [K02342; EC 2.7.7.7]
* FPSM_02105: DNA polymerase III alpha subunit [K02342; EC 2.7.7.7]
* FPSM_00952: NAD-dependent DNA ligase [K01972; EC 6.5.1.2]
